Thiamine diphosphate biosynthesis in Lottiidibacillus patelloidae

Class: Cofactor biosynthesis. Proteins placed by automatic annotation (unreviewed entries).

Sub-pathway: thiamine phosphate from 4-amino-2-methyl-5-diphosphomethylpyrimidine and 4-methyl-5-(2-phosphoethyl)-thiazole
Step 1 of 1: thiamine phosphate synthase (EC 2.5.1.3). Genes: thiE (CIB95_04705, A0A263BVC3)
  4-methyl-5-(2-phosphooxyethyl)-thiazole + 4-amino-2-methyl-5-(diphosphooxymethyl)pyrimidine + H(+) = thiamine phosphate + diphosphate [RHEA:22328]
  2-(2-carboxy-4-methylthiazol-5-yl)ethyl phosphate + 4-amino-2-methyl-5-(diphosphooxymethyl)pyrimidine + 2 H(+) = thiamine phosphate + CO2 + diphosphate [RHEA:47848]
  2-[(2R,5Z)-2-carboxy-4-methylthiazol-5(2H)-ylidene]ethyl phosphate + 4-amino-2-methyl-5-(diphosphooxymethyl)pyrimidine + 2 H(+) = thiamine phosphate + CO2 + diphosphate [RHEA:47844]

Sub-pathway: thiamine diphosphate from thiamine phosphate
Step 1 of 1: thiamine-phosphate kinase (EC 2.7.4.16). Genes: thiL (CIB95_15370, A0A263BRG5)
  thiamine phosphate + ATP = thiamine diphosphate + ADP [RHEA:15913]

Not placed at a step:
Member: glycine oxidase (EC 1.4.3.19). Genes: thiO (CIB95_04690, A0A263BV97)
  glycine + O2 + H2O = glyoxylate + H2O2 + NH4(+) [RHEA:11532]
Member: tRNA uracil 4-sulfurtransferase (EC 2.8.1.4). Genes: thiI (CIB95_13165, A0A263BQS2)
  [ThiI sulfur-carrier protein]-S-sulfanyl-L-cysteine + a uridine in tRNA + 2 reduced [2Fe-2S]-[ferredoxin] + ATP + H(+) = [ThiI sulfur-carrier protein]-L-cysteine + a 4-thiouridine in tRNA + 2 oxidized [2Fe-2S]-[ferredoxin] + AMP + diphosphate [RHEA:24176]
  [ThiS sulfur-carrier protein]-C-terminal Gly-Gly-AMP + S-sulfanyl-L-cysteinyl-[cysteine desulfurase] + AH2 = [ThiS sulfur-carrier protein]-C-terminal-Gly-aminoethanethioate + L-cysteinyl-[cysteine desulfurase] + A + AMP + 2 H(+) [RHEA:43340]
Member: thiazole synthase (EC 2.8.1.10). Genes: thiG (CIB95_04695, A0A263BVU9)
  [ThiS sulfur-carrier protein]-C-terminal-Gly-aminoethanethioate + 2-iminoacetate + 1-deoxy-D-xylulose 5-phosphate = [ThiS sulfur-carrier protein]-C-terminal Gly-Gly + 2-[(2R,5Z)-2-carboxy-4-methylthiazol-5(2H)-ylidene]ethyl phosphate + 2 H2O + H(+) [RHEA:26297]
Member: aminopyrimidine aminohydrolase (EC 3.5.99.2). Genes: tenA (CIB95_01215, A0A263BWU3)
  4-amino-5-aminomethyl-2-methylpyrimidine + H2O = 4-amino-5-hydroxymethyl-2-methylpyrimidine + NH4(+) [RHEA:31799]
  thiamine + H2O = 5-(2-hydroxyethyl)-4-methylthiazole + 4-amino-5-hydroxymethyl-2-methylpyrimidine + H(+) [RHEA:17509]
